Oxidative phosphorylation in Pediculus humanus capitis

Class: Energy metabolism. Proteins placed by automatic annotation (unreviewed entries).

Member: cytochrome-c oxidase (EC 7.1.1.9). Genes: Cox1 (A4GKJ1), COI (B2X874), COX1 (I7D6M3), CO1 (S5Y2M4)
  4 Fe(II)-[cytochrome c] + O2 + 8 H(+)(in) = 4 Fe(III)-[cytochrome c] + 2 H2O + 4 H(+)(out) [RHEA:11436]
